Organism: Treponema bryantii. Proteins placed by automatic annotation (unreviewed entries).

Sub-pathway: L-seryl-tRNA(Sec) from L-serine and tRNA(Sec)
Step 1 of 1: serine--tRNA ligase (EC 6.1.1.11). Genes: serS (SAMN04487977_10980, A0A1H9IDJ1)
  tRNA(Ser) + L-serine + ATP = L-seryl-tRNA(Ser) + AMP + diphosphate + H(+) [RHEA:12292]
  tRNA(Sec) + L-serine + ATP = L-seryl-tRNA(Sec) + AMP + diphosphate + H(+) [RHEA:42580]
Step 1 of 1: serine--tRNA ligase (EC 6.1.1.11). Genes: serS (SAMN04487775_10230, A0A1I3INM0)
  tRNA(Sec) + L-serine + ATP = L-seryl-tRNA(Sec) + AMP + diphosphate + H(+) [RHEA:42580]
  tRNA(Ser) + L-serine + ATP = L-seryl-tRNA(Ser) + AMP + diphosphate + H(+) [RHEA:12292]

Pathway: selenocysteinyl-tRNA(Sec) biosynthesis (aminoacyl-trna biosynthesis) in Treponema bryantii.
